Clusters of the STRING functional association network
Organism: Oryza sativa Japonica Group

ACT domain-containing protein ACR1-12, and Phosphoglycerate mutase family: B9F290_ORYSJ, Q0DI98_ORYSJ, Q2QXL3_ORYSJ, OsACR7, Q7XTB5_ORYSJ
Mixed, incl. Cofactor assembly of complex C subunit B, CCB2/CCB4, and Guanylate-binding protein, C-terminal domain superfamily: A0A0P0W450, NDX1, Q109D7_ORYSJ, Q6K712_ORYSJ, OJ1081_B12.109
Mixed, incl. T-complex protein 11, and SHI protein family: A0A0P0WLI6, A0A0P0XJ12, Q6ZI82_ORYSJ, Q7XQG9_ORYSJ, MLS, CRL5
Mixed, incl. CRAL-TRIO lipid binding domain superfamily, and Sphingoid catabolic process: A0A0P0VIJ6, A0A0P0VMS8, A0A0P0WYN1, A0A0P0WZV9, A0A0P0X145, A0A0P0X1A0, A0A0P0X5P6, A0A0P0XS90, A0A0P0XTY6, A0A0P0Y3F1, B7ETY1_ORYSJ, B7F0N7_ORYSJ, Q0D7V2_ORYSJ, Q0D9G3_ORYSJ, Q0E473_ORYSJ, Q10DL9_ORYSJ, Q10PM9_ORYSJ, Q10PW5_ORYSJ, Q2QXH1_ORYSJ, Q338F7_ORYSJ, OJ1003C07.6, Q5JK04_ORYSJ, Q5JMU5_ORYSJ, Q5N8J4_ORYSJ, Q5NBA0_ORYSJ, Q5WMM0_ORYSJ, Q5Z8N5_ORYSJ, OJ1540_H01.4, Q65X38_ORYSJ, Q65XW5_ORYSJ, Q6EP55_ORYSJ, Q6ER71_ORYSJ, Q6K407_ORYSJ, Q6Z661_ORYSJ, Q6Z7A1_ORYSJ, Q6Z8I8_ORYSJ, Q6ZA92_ORYSJ, Q75GU9_ORYSJ, OJ000315_02.1, Q84TA5_ORYSJ, Q851G7_ORYSJ, Q851Z2_ORYSJ, P0482D04.19
CRAL-TRIO lipid binding domain superfamily, and Sphingoid catabolic process: A0A0P0VIJ6, A0A0P0VMS8, A0A0P0WYN1, A0A0P0WZV9, A0A0P0X5P6, A0A0P0XTY6, A0A0P0Y3F1, B7ETY1_ORYSJ, B7F0N7_ORYSJ, Q0D7V2_ORYSJ, Q0E473_ORYSJ, Q10DL9_ORYSJ, Q10PM9_ORYSJ, Q10PW5_ORYSJ, Q338F7_ORYSJ, OJ1003C07.6, Q5JK04_ORYSJ, Q5JMU5_ORYSJ, Q5N8J4_ORYSJ, Q5NBA0_ORYSJ, Q5WMM0_ORYSJ, Q65X38_ORYSJ, Q65XW5_ORYSJ, Q6EP55_ORYSJ, Q6ER71_ORYSJ, Q6K407_ORYSJ, Q6Z661_ORYSJ, Q6Z7A1_ORYSJ, Q6Z8I8_ORYSJ, Q6ZA92_ORYSJ, Q75GU9_ORYSJ, OJ000315_02.1, Q84TA5_ORYSJ, Q851Z2_ORYSJ, P0482D04.19
CRAL-TRIO lipid binding domain superfamily, and Phosphoglycerate dehydrogenase activity: A0A0P0VIJ6, A0A0P0VMS8, A0A0P0WYN1, A0A0P0WZV9, A0A0P0X5P6, A0A0P0Y3F1, B7ETY1_ORYSJ, B7F0N7_ORYSJ, Q0E473_ORYSJ, Q10DL9_ORYSJ, Q10PM9_ORYSJ, Q10PW5_ORYSJ, OJ1003C07.6, Q5JMU5_ORYSJ, Q5N8J4_ORYSJ, Q5NBA0_ORYSJ, Q5WMM0_ORYSJ, Q65X38_ORYSJ, Q65XW5_ORYSJ, Q6ER71_ORYSJ, Q6Z661_ORYSJ, Q6Z7A1_ORYSJ, Q6Z8I8_ORYSJ, Q75GU9_ORYSJ, Q84TA5_ORYSJ, Q851Z2_ORYSJ, P0482D04.19
CRAL-TRIO lipid binding domain superfamily: A0A0P0WYN1, A0A0P0WZV9, A0A0P0X5P6, B7F0N7_ORYSJ, Q0E473_ORYSJ, Q10PW5_ORYSJ, Q5JMU5_ORYSJ, Q5NBA0_ORYSJ, Q5WMM0_ORYSJ, Q6ER71_ORYSJ, Q6Z661_ORYSJ, Q6Z7A1_ORYSJ, Q6Z8I8_ORYSJ, Q75GU9_ORYSJ, Q84TA5_ORYSJ, Q851Z2_ORYSJ, P0482D04.19
CRAL-TRIO lipid binding domain superfamily: A0A0P0WYN1, A0A0P0WZV9, Q10PW5_ORYSJ, Q5JMU5_ORYSJ, Q6ER71_ORYSJ, Q6Z7A1_ORYSJ, Q75GU9_ORYSJ, Q84TA5_ORYSJ, Q851Z2_ORYSJ, P0482D04.19
CRAL-TRIO lipid binding domain: A0A0P0WZV9, Q10PW5_ORYSJ, Q5JMU5_ORYSJ, Q84TA5_ORYSJ, Q851Z2_ORYSJ
Phosphoglycerate dehydrogenase activity, and CRAL/TRIO, N-terminal domain: A0A0P0VIJ6, A0A0P0Y3F1, Q10DL9_ORYSJ, Q10PM9_ORYSJ, Q5N8J4_ORYSJ, Q65X38_ORYSJ
Mixed, incl. Sphingoid catabolic process, and Protein SODIUM POTASSIUM ROOT DEFECTIVE 1-3/ATX1: Q0D7V2_ORYSJ, Q5JK04_ORYSJ, Q6K407_ORYSJ, Q6ZA92_ORYSJ, OJ000315_02.1
Mixed, incl. Plant bZIP transcription factors, and Blue (type 1) copper protein, binding site: A0A0P0X145, A0A0P0X1A0, Q0D9G3_ORYSJ, Q5Z8N5_ORYSJ, OJ1540_H01.4
Mixed, incl. CLASP N terminal, and Armadillo/beta-catenin-like repeats: A0A0P0V581, A0A0P0VER5, A0A0P0X7H7, A0A0P0XIE4, A0A0P0XRK6, A0A0P0Y0F7, C7J4J0_ORYSJ, OsJ_009919, TUD1, Q2R325_ORYSJ, Q336Z5_ORYSJ, Q5QLZ5_ORYSJ, P0617H07.14, Q6EQ04_ORYSJ, Q6K2Z4_ORYSJ, Q6YZF8_ORYSJ, Q6Z2K3_ORYSJ, Q6ZJ49_ORYSJ, Q9FTP2_ORYSJ
Mixed, incl. CLASP N terminal, and HEAT, type 2: A0A0P0V581, A0A0P0XIE4, A0A0P0XRK6, A0A0P0Y0F7, TUD1, Q336Z5_ORYSJ, Q5QLZ5_ORYSJ, P0617H07.14, Q6EQ04_ORYSJ, Q6K2Z4_ORYSJ, Q6YZF8_ORYSJ
Mixed, incl. CLASP N terminal, and HEAT, type 2: A0A0P0V581, TUD1, Q336Z5_ORYSJ, Q5QLZ5_ORYSJ, Q6K2Z4_ORYSJ
Mixed, incl. Serine/threonine phosphatases, family 2C, catalytic domain, and Protein autoubiquitination: A0A0P0VER5, A0A0P0X7H7, C7J4J0_ORYSJ, OsJ_009919, Q2R325_ORYSJ, Q6Z2K3_ORYSJ, Q9FTP2_ORYSJ
Ring finger, and Cucumisin-like catalytic domain: A0A0N7KPI3, A0A0P0V031, A0A0P0V6X3, A0A0P0VES7, A0A0P0VH14, A0A0P0VHD1, A0A0P0VNZ4, A0A0P0VTL0, A0A0P0WDS1, A0A0P0WNX5, A0A0P0WXK7, A0A0P0WYZ7, A0A0P0X0S9, A0A0P0XEJ6, A0A0P0XXU1, A0A0P0XYP6, A0A0P0Y472, B9FSC2_ORYSJ, B9G469_ORYSJ, C7J9H4_ORYSJ, Q0DAS8_ORYSJ, Q0E251_ORYSJ, Q0E2D7_ORYSJ, Q0IZR5_ORYSJ, Q0JF92_ORYSJ, Q0JPS9_ORYSJ, Q10H77_ORYSJ, Q10Q76_ORYSJ, Q10RQ6_ORYSJ, Q2QYK7_ORYSJ, Q53NN4_ORYSJ, Q5JKV7_ORYSJ, Q5N9E0_ORYSJ, Q5VMB7_ORYSJ, Q5Z5G0_ORYSJ, Q5Z5G3_ORYSJ, Q5Z8H4_ORYSJ, Q651B8_ORYSJ, Q69M03_ORYSJ, Q6AUF9_ORYSJ, Q6K2C6_ORYSJ, Q6K509_ORYSJ, Q6K716_ORYSJ, P0560C03.4, Q6YTT7_ORYSJ, Q6YUA3_ORYSJ, Q6ZCW1_ORYSJ, Q7XPR9_ORYSJ, Q7XTT8_ORYSJ, Q84MU8_ORYSJ, Q84ZB5_ORYSJ, Q8H562_ORYSJ, Q8LHN9_ORYSJ, Q8S250_ORYSJ
Mixed, incl. Cucumisin-like catalytic domain, and E3 ubiquitin-protein ligase MBR1/2-like: A0A0N7KPI3, A0A0P0V031, A0A0P0V6X3, A0A0P0VES7, A0A0P0VH14, A0A0P0VHD1, A0A0P0VNZ4, A0A0P0VTL0, A0A0P0WDS1, A0A0P0WYZ7, A0A0P0X0S9, A0A0P0XEJ6, A0A0P0XXU1, A0A0P0XYP6, A0A0P0Y472, B9FSC2_ORYSJ, B9G469_ORYSJ, C7J9H4_ORYSJ, Q0DAS8_ORYSJ, Q0E251_ORYSJ, Q0E2D7_ORYSJ, Q0JF92_ORYSJ, Q0JPS9_ORYSJ, Q10H77_ORYSJ, Q10Q76_ORYSJ, Q10RQ6_ORYSJ, Q2QYK7_ORYSJ, Q53NN4_ORYSJ, Q5JKV7_ORYSJ, Q5N9E0_ORYSJ, Q5VMB7_ORYSJ, Q5Z5G0_ORYSJ, Q5Z5G3_ORYSJ, Q5Z8H4_ORYSJ, Q651B8_ORYSJ, Q69M03_ORYSJ, Q6AUF9_ORYSJ, Q6K2C6_ORYSJ, Q6K509_ORYSJ, Q6YTT7_ORYSJ, Q6YUA3_ORYSJ, Q6ZCW1_ORYSJ, Q7XPR9_ORYSJ, Q7XTT8_ORYSJ, Q84MU8_ORYSJ, Q8H562_ORYSJ, Q8LHN9_ORYSJ, Q8S250_ORYSJ
Mixed, incl. E3 ubiquitin-protein ligase MBR1/2-like, and Cucumisin-like catalytic domain: A0A0N7KPI3, A0A0P0V031, A0A0P0VES7, A0A0P0VHD1, A0A0P0VTL0, A0A0P0WYZ7, A0A0P0XEJ6, A0A0P0XXU1, B9FSC2_ORYSJ, B9G469_ORYSJ, C7J9H4_ORYSJ, Q0DAS8_ORYSJ, Q0E251_ORYSJ, Q0JPS9_ORYSJ, Q10H77_ORYSJ, Q2QYK7_ORYSJ, Q53NN4_ORYSJ, Q5JKV7_ORYSJ, Q5VMB7_ORYSJ, Q5Z5G3_ORYSJ, Q651B8_ORYSJ, Q69M03_ORYSJ, Q6AUF9_ORYSJ, Q6K509_ORYSJ, Q6ZCW1_ORYSJ, Q8H562_ORYSJ, Q8LHN9_ORYSJ, Q8S250_ORYSJ
Mixed, incl. E3 ubiquitin-protein ligase MBR1/2-like, and Cucumisin-like catalytic domain: A0A0N7KPI3, A0A0P0V031, A0A0P0VES7, A0A0P0VTL0, A0A0P0XXU1, B9FSC2_ORYSJ, B9G469_ORYSJ, Q0DAS8_ORYSJ, Q0E251_ORYSJ, Q2QYK7_ORYSJ, Q5VMB7_ORYSJ, Q5Z5G3_ORYSJ, Q651B8_ORYSJ, Q69M03_ORYSJ, Q6AUF9_ORYSJ, Q6K509_ORYSJ, Q6ZCW1_ORYSJ, Q8LHN9_ORYSJ, Q8S250_ORYSJ
Mixed, incl. E3 ubiquitin-protein ligase MBR1/2-like, and RING domain-containing protein NIP1/2-like: A0A0N7KPI3, A0A0P0VES7, A0A0P0VTL0, A0A0P0XXU1, B9FSC2_ORYSJ, B9G469_ORYSJ, Q0DAS8_ORYSJ, Q0E251_ORYSJ, Q5Z5G3_ORYSJ, Q651B8_ORYSJ, Q6ZCW1_ORYSJ
Mixed, incl. RING domain-containing protein NIP1/2-like, and E3 ubiquitin-protein ligase MBR1/2-like: A0A0N7KPI3, A0A0P0VTL0, A0A0P0XXU1, B9FSC2_ORYSJ, B9G469_ORYSJ, Q0DAS8_ORYSJ
Mixed, incl. RING-H2 finger protein ATL10/ATL75-79-like, and E3 ubiquitin-protein ligase MBR1/2-like: A0A0P0V031, Q2QYK7_ORYSJ, Q5VMB7_ORYSJ, Q69M03_ORYSJ, Q6AUF9_ORYSJ, Q6K509_ORYSJ, Q8LHN9_ORYSJ, Q8S250_ORYSJ
Mixed, incl. Response to symbiotic fungus, and Cucumisin-like catalytic domain: A0A0P0VHD1, A0A0P0WYZ7, C7J9H4_ORYSJ, Q0JPS9_ORYSJ, Q10H77_ORYSJ, Q5JKV7_ORYSJ
Mostly uncharacterized, incl. E3 ubiquitin-protein ligase RING1-like, and Peptidase S8, subtilisin, His-active site: A0A0P0V6X3, A0A0P0VH14, A0A0P0VNZ4, A0A0P0WDS1, A0A0P0X0S9, A0A0P0XYP6, A0A0P0Y472, Q0E2D7_ORYSJ, Q0JF92_ORYSJ, Q10Q76_ORYSJ, Q10RQ6_ORYSJ, Q5N9E0_ORYSJ, Q5Z5G0_ORYSJ, Q5Z8H4_ORYSJ, Q6K2C6_ORYSJ, Q6YTT7_ORYSJ, Q6YUA3_ORYSJ, Q7XPR9_ORYSJ, Q7XTT8_ORYSJ, Q84MU8_ORYSJ
Mostly uncharacterized, incl. Peptidase S8, subtilisin, His-active site, and RING-H2 finger protein ATL1/ATL16-like: A0A0P0V6X3, A0A0P0VH14, A0A0P0X0S9, Q0JF92_ORYSJ, Q10Q76_ORYSJ, Q10RQ6_ORYSJ, Q5N9E0_ORYSJ, Q5Z5G0_ORYSJ, Q5Z8H4_ORYSJ, Q6YUA3_ORYSJ, Q7XPR9_ORYSJ
Mixed, incl. Peptidase S8, subtilisin, His-active site, and RING-H2 finger protein ATL1/ATL16-like: A0A0P0X0S9, Q0JF92_ORYSJ, Q10Q76_ORYSJ, Q10RQ6_ORYSJ, Q5Z5G0_ORYSJ, Q5Z8H4_ORYSJ
Mixed, incl. Response to symbiotic fungus, and E3 ubiquitin-protein ligase RING1-like: A0A0P0WDS1, A0A0P0Y472, Q0E2D7_ORYSJ, Q6K2C6_ORYSJ, Q7XTT8_ORYSJ
Mixed, incl. Ovarian tumor domain proteases, and RING-H2 finger protein ATL10/ATL75-79-like: A0A0N7KM84, A0A0P0VH66, A0A0P0VJL0, A0A0P0VJN7, A0A0P0VJR1, A0A0P0VJR2, A0A0P0VJU2, A0A0P0WAF2, A0A0P0WXD1, A0A0P0WYV3, A0A0P0XZ11, A0A0P0XZ56, B9F0F5_ORYSJ, B9FTM8_ORYSJ, C7J9F4_ORYSJ, RMR1_ORYSJ, Q2QXQ1_ORYSJ, Q2QXW7_ORYSJ, Q2QXW8_ORYSJ, Q2QY25_ORYSJ, Q2RAT8_ORYSJ, Q53PY2_ORYSJ, Q53PZ1_ORYSJ, Q5JME3_ORYSJ, Q5KQA8_ORYSJ, Q655W3_ORYSJ, RMR1, Q6EQH4_ORYSJ, Q6L474_ORYSJ, Q6Z5I5_ORYSJ, Q7XSB3_ORYSJ, Q8H077_ORYSJ, Q8H4H7_ORYSJ, Q8L5A8_ORYSJ, Q8S0Z1_ORYSJ
Mixed, incl. Peptidase C65 Otubain, and ZNRF4 /RNF13/RNF167, PA domain: A0A0P0VH66, A0A0P0VJL0, A0A0P0VJN7, A0A0P0VJR1, A0A0P0VJR2, A0A0P0VJU2, A0A0P0WAF2, A0A0P0WYV3, A0A0P0XZ56, B9F0F5_ORYSJ, RMR1_ORYSJ, Q2QXQ1_ORYSJ, Q2QY25_ORYSJ, Q2RAT8_ORYSJ, Q5KQA8_ORYSJ, RMR1, Q6EQH4_ORYSJ, Q6L474_ORYSJ, Q6Z5I5_ORYSJ, Q7XSB3_ORYSJ, Q8H077_ORYSJ, Q8L5A8_ORYSJ, Q8S0Z1_ORYSJ
Mixed, incl. RING-H2 finger protein ATL10/ATL75-79-like, and RING-H2 finger protein ATL1/ATL16-like: A0A0P0VH66, A0A0P0WAF2, A0A0P0WYV3, A0A0P0XZ56, B9F0F5_ORYSJ, Q2QXQ1_ORYSJ, Q2RAT8_ORYSJ, Q6EQH4_ORYSJ, Q6L474_ORYSJ, Q6Z5I5_ORYSJ, Q8H077_ORYSJ, Q8L5A8_ORYSJ, Q8S0Z1_ORYSJ
Mixed, incl. RING-H2 finger protein ATL10/ATL75-79-like, and PA domain: A0A0P0WAF2, A0A0P0WYV3, Q2QXQ1_ORYSJ, Q6EQH4_ORYSJ, Q6L474_ORYSJ, Q6Z5I5_ORYSJ, Q8L5A8_ORYSJ
Peptidase C65 Otubain, and ZNRF4 /RNF13/RNF167, PA domain: A0A0P0VJL0, A0A0P0VJN7, A0A0P0VJR2, A0A0P0VJU2, RMR1_ORYSJ, RMR1, Q7XSB3_ORYSJ
Domain of unknown function DUF1117, and Zinc finger, RING-type: B9FTM8_ORYSJ, C7J9F4_ORYSJ, Q53PY2_ORYSJ, Q53PZ1_ORYSJ, Q5JME3_ORYSJ, Q8H4H7_ORYSJ
Zinc finger, RING-CH-type, and Zinc finger, RING-type: C7J214_ORYSJ, Q0JKH8_ORYSJ, Q2QXY7_ORYSJ, Q2RAP6_ORYSJ, Q5Z5E8_ORYSJ, Q6K3R1_ORYSJ
Signaling by ALK, and ATF6 (ATF6-alpha) activates chaperones: A0A0N7KDF6, A0A0P0W8E2, A0A0P0WDF1, Q0DEB2_ORYSJ, Q0JEB7_ORYSJ, EGY3, Q94EF5_ORYSJ
Mixed, incl. E3 ubiquitin-protein ligase BIG BROTHER, and RING-H2 finger protein ATL10/ATL75-79-like: A0A0P0Y6W6, A0A0P0Y731, B7EJC9_ORYSJ, Q5Z5F5_ORYSJ, Q6K966_ORYSJ, Q75HW9_ORYSJ
Mixed, incl. Zinc-ribbon, and Putative transcription factor GTE, bromodomain: A0A0P0VQ82, A0A0P0WAW5, A0A0P0WAZ3, B7EH89_ORYSJ, Q67UK4_ORYSJ, Q6I5Y1_ORYSJ, Q6KAF1_ORYSJ, Q7X637_ORYSJ, Q7XD81_ORYSJ, Q84Q81_ORYSJ, OJ1217B09.7
Mixed, incl. Domain of unknown function DUF1117, and RING-H2 finger protein ATL1/ATL16-like: A0A0P0VQ82, B7EH89_ORYSJ, Q67UK4_ORYSJ, Q6I5Y1_ORYSJ, Q84Q81_ORYSJ, OJ1217B09.7
Mixed, incl. GPN-loop GTPase, and C3HC zinc finger-like: A0A0P0VN55, A0A0P0VYY4, A0A0P0WWY3, A0A0P0WY60, A0A0P0WY77, A0A0P0WYK2, A0A0P0Y9E3, A0A0P0Y9H8, B9G9E1_ORYSJ, Q10CF1_ORYSJ, Q10DY0_ORYSJ, Q10KH6_ORYSJ, Q10LR8_ORYSJ, Q10MD7_ORYSJ, Q2QSV5_ORYSJ, Q53JV2_ORYSJ, Q5N7V7_ORYSJ, Q65XW6_ORYSJ, Q69NK2_ORYSJ, Q69ST5_ORYSJ, Q6ZLP6_ORYSJ, Q75GN1_ORYSJ, Q7XU50_ORYSJ, Q8H8N5_ORYSJ
